Organism: Lactuca sativa
Source: MapMan bin assignment (PLAZA 5.0)

Genes assigned to this bin (2):
- Lsat_1_v5_gn_1_75540
- Lsat_1_v5_gn_2_41240

MapMan bin: Amino acid metabolism > biosynthesis > pyruvate family > pyruvate-derived amino acids > leucine > isopropylmalate isomerase heterodimer > large subunit
Identifier: 4.1.3.2.5.2.1
Parent bin: Amino acid metabolism > biosynthesis > pyruvate family > pyruvate-derived amino acids > leucine > isopropylmalate isomerase heterodimer
